# Monobactam biosynthesis - Streptomyces collinus
KEGG pathway sci00261
Organism: Streptomyces collinus (Prokaryotes > Bacteria > Actinomycetota > Streptomyces)
Genes are placed on KEGG's reference pathway by orthology. The organism may not use every step.
Only part of this genome's gene assignments is listed here.
Class: Metabolism > Biosynthesis of other secondary metabolites

## Reactions
* L-4-Hydroxyphenylglycine + L-Arginine + L-Serine => Nocardicin G. 5 ATP + 3 L-4-Hydroxyphenylglycine + L-Arginine + L-Serine + H2O <=> 5 AMP + 5 Diphosphate + Nocardicin G + L-4-Hydroxyphenylglycyl-L-arginine (R10880). Catalysed by MbtH protein: B446_01490, B446_01545, B446_23780, B446_33745, B446_33800.
* L-Aspartate => 4-Phospho-L-aspartate. ATP + L-Aspartate <=> ADP + 4-Phospho-L-aspartate (R00480, EC 2.7.2.4). Catalysed by aspartate kinase: B446_20185.
* Sulfate => Adenylyl sulfate. ATP + Sulfate <=> Diphosphate + Adenylyl sulfate (R00529, EC 2.7.7.4). Catalysed by sulfate adenylyltransferase subunit 1: B446_28700; sulfate adenylyltransferase subunit 2: B446_28705.
* Pyruvate + L-Aspartate 4-semialdehyde => (2S,4S)-4-Hydroxy-2,3,4,5-tetrahydrodipicolinate. L-Aspartate 4-semialdehyde + Pyruvate <=> (2S,4S)-4-Hydroxy-2,3,4,5-tetrahydrodipicolinate + H2O (R10147, EC 4.3.3.7). Catalysed by 4-hydroxy-tetrahydrodipicolinate synthase: B446_09775, B446_09905, B446_12935, B446_26865.
* (2S,4S)-4-Hydroxy-2,3,4,5-tetrahydrodipicolinate => 2,3,4,5-Tetrahydrodipicolinate. 2,3,4,5-Tetrahydrodipicolinate + NAD+ + H2O <=> (2S,4S)-4-Hydroxy-2,3,4,5-tetrahydrodipicolinate + NADH + H+ (R04198, EC 1.17.1.8). Catalysed by 4-hydroxy-tetrahydrodipicolinate reductase: B446_26840.
* (2S,4S)-4-Hydroxy-2,3,4,5-tetrahydrodipicolinate => 2,3,4,5-Tetrahydrodipicolinate. 2,3,4,5-Tetrahydrodipicolinate + NADP+ + H2O <=> (2S,4S)-4-Hydroxy-2,3,4,5-tetrahydrodipicolinate + NADPH + H+ (R04199, EC 1.17.1.8). Catalysed by 4-hydroxy-tetrahydrodipicolinate reductase: B446_26840.

## Other genes on the map
* B446_14050: aspartate-semialdehyde dehydrogenase [K00133; EC 1.2.1.11]
* B446_20190: aspartate-semialdehyde dehydrogenase [K00133; EC 1.2.1.11]
